L-methionine biosynthesis via de novo pathway in Sphingobium wenxiniae

Class: Amino-acid biosynthesis. Proteins placed by automatic annotation (unreviewed entries).

Sub-pathway: L-homocysteine from O-succinyl-L-homoserine
Step 1 of 1. Genes: metZ (ATN00_14480, A0A0S3F0U8), metZ (IQ35_00867, A0A562KKK4)
  O-succinyl-L-homoserine + hydrogen sulfide = L-homocysteine + succinate [RHEA:27826]

Sub-pathway: L-homoserine from L-aspartate
Step 1 of 3: aspartate kinase (EC 2.7.2.4). Genes: ATN00_05840 (A0A0S3EWT7), IQ35_01650 (A0A562KG53)
  L-aspartate + ATP = 4-phospho-L-aspartate + ADP [RHEA:23776]
Step 2 of 3: aspartate-semialdehyde dehydrogenase (EC 1.2.1.11). Genes: asd (ATN00_13745, A0A0S3F0M4), asd (IQ35_00077, A0A562KPY3)
  L-aspartate 4-semialdehyde + phosphate + NADP(+) = 4-phospho-L-aspartate + NADPH + H(+) [RHEA:24284]

Sub-pathway: L-methionine from L-homocysteine (MetE route)
Step 1 of 1: 5-methyltetrahydropteroyltriglutamate--homocysteine S-methyltransferase (EC 2.1.1.14). Genes: metE (IQ35_01053, A0A562KKR5)
  5-methyltetrahydropteroyltri-L-glutamate + L-homocysteine = tetrahydropteroyltri-L-glutamate + L-methionine [RHEA:21196]

Sub-pathway: O-acetyl-L-homoserine from L-homoserine
Step 1 of 1: homoserine O-acetyltransferase (EC 2.3.1.31). Genes: metX (ATN00_02910, A0A0S3EVF6), metXA (IQ35_01946, A0A562KEB9)
  L-homoserine + acetyl-CoA = O-acetyl-L-homoserine + CoA [RHEA:13701]

Not placed at a step:
Other members. Genes: ATN00_00640 (A0A0S3EUF5), IQ35_02388 (A0A562KBC9)
